L-cysteine biosynthesis in Slackia heliotrinireducens DSM 20476

Class: Amino-acid biosynthesis. Proteins placed by automatic annotation (unreviewed entries).

Other members. Genes: Shel_22670 (C7N155)
